Organism: Mus musculus
Source: Rat Genome Database disease ontology annotations
Evidence codes: ISO sequence orthology

Genes annotated directly (1):
- Bola3 (bolA family member 3): ISO from OMIM; ISO from ClinVar PMID:21944046

Disease: multiple mitochondrial dysfunctions syndrome 2
A multiple mitochondrial dysfunctions syndrome that is characterized by increased serum glycine and lactate, developmental regression in infancy, an encephalopathic disease course with seizures, spasticity, loss of head control, and abnormal movement, and has material basis in autosomal recessive inheritance of homozygous mutation in the bolA family member 3 gene on chromosome 2p13.
Identifier: DOID:0080134
Synonyms: BOLA3 deficiency; MMDS2; multiple mitochondrial dysfunctions syndrome 2 with hyperglycinemia
Parent terms: is a autosomal recessive disease; is a multiple mitochondrial dysfunctions syndrome; is a glycine encephalopathy
